# C5-Branched dibasic acid metabolism - Halorarum halophilum
KEGG pathway halg00660
Organism: Halorarum halophilum (Prokaryotes > Archaea > Methanobacteriota > Halorarum)
Projected from a reference pathway through KEGG orthologs, so not all of it need apply to this organism.
Class: Metabolism > Carbohydrate metabolism

## Isoleucine biosynthesis, pyruvate => 2-oxobutanoate (module M00535, complete in this genome)
1. Pyruvate => (R)-2-Methylmalate. Acetyl-CoA + Pyruvate + H2O <=> (R)-2-Methylmalate + CoA (R07399, EC 2.3.3.21). Catalysed by (R)-citramalate synthase: HUG10_16615.
2. (R)-2-Methylmalate <=> 2-Methylmaleate. (R)-2-Methylmalate <=> 2-Methylmaleate + H2O (R03896, EC 4.2.1.35). Catalysed by 3-isopropylmalate/(R)-2-methylmalate dehydratase large subunit: leuC (HUG10_00340); 3-isopropylmalate/(R)-2-methylmalate dehydratase small subunit: leuD (HUG10_00335).
3. 2-Methylmaleate <=> D-erythro-3-Methylmalate. 2-Methylmaleate + H2O <=> D-erythro-3-Methylmalate (R03898, EC 4.2.1.35). Catalysed by 3-isopropylmalate/(R)-2-methylmalate dehydratase large subunit: leuC; 3-isopropylmalate/(R)-2-methylmalate dehydratase small subunit: leuD.
4. D-erythro-3-Methylmalate <=> 2-Oxobutanoate. 2-Oxobutanoate + CO2 + NADH + H+ <=> D-erythro-3-Methylmalate + NAD+ (R00994, EC 1.1.1.85). Catalysed by 3-isopropylmalate dehydrogenase: HUG10_00330.

## Further reactions
* Pyruvate => Parapyruvate. Parapyruvate <=> 2 Pyruvate (R00008, EC 4.1.3.17). Catalysed by 4-hydroxy-4-methyl-2-oxoglutarate aldolase: HUG10_07110, HUG10_07655, HUG10_15900.
* Pyruvate => (S)-2-Acetolactate. (S)-2-Acetolactate + CO2 <=> 2 Pyruvate (R00226, EC 2.2.1.6). Catalysed by acetolactate synthase I/II/III large subunit: ilvB (HUG10_00360), HUG10_05545, HUG10_07235; acetolactate synthase I/III small subunit: ilvN (HUG10_00355).
* Itaconate <=> Itaconyl-CoA. ATP + Itaconate + CoA <=> ADP + Orthophosphate + Itaconyl-CoA (R02404, EC 6.2.1.5). Catalysed by succinyl-CoA synthetase alpha subunit: sucD (HUG10_08675); succinyl-CoA synthetase beta subunit: sucC (HUG10_08670).
* (3S)-Citramalyl-CoA <=> Itaconyl-CoA. (3S)-Citramalyl-CoA <=> Itaconyl-CoA + H2O (R02491, EC 4.2.1.56). Catalysed by itaconyl-CoA hydratase: HUG10_11570.

## Modules complete in this genome
* Isoleucine biosynthesis, pyruvate => 2-oxobutanoate (M00535)
